Organism: Salicibibacter halophilus. Proteins placed by automatic annotation (unreviewed entries).

Sub-pathway: (S)-malate from fumarate
Step 1 of 1: fumarate hydratase (EC 4.2.1.2). Genes: fumC (EPH95_06425, A0A514LG74)
  (S)-malate = fumarate + H2O [RHEA:12460]

Sub-pathway: oxaloacetate from (S)-malate (quinone route)
Step 1 of 1: malate dehydrogenase (quinone) (EC 1.1.5.4). Genes: mqo (EPH95_10800, A0A514LID0), mqo (EPH95_09430, A0A514LMK1)
  (S)-malate + a quinone = a quinol + oxaloacetate [RHEA:46012]

Sub-pathway: isocitrate from oxaloacetate
Step 1 of 2: citrate synthase (unknown stereospecificity) (EC 2.3.3.16); citrate (Si)-synthase (EC 2.3.3.1). Genes: citZ (EPH95_08105, A0A514LH32), mmgD (EPH95_17070, A0A514LN38)
  oxaloacetate + acetyl-CoA + H2O = citrate + CoA + H(+) [RHEA:16845]
Step 2 of 2: aconitate hydratase (EC 4.2.1.3). Genes: acnA (EPH95_02165, A0A514LEY3), EPH95_13710 (A0A514LJS0)
  citrate = D-threo-isocitrate [RHEA:10336]

Sub-pathway: succinate from succinyl-CoA (ligase route)
Step 1 of 1: succinate--CoA ligase (ADP-forming) (EC 6.2.1.5); succinate--CoA ligase (GDP-forming) (EC 6.2.1.4). Genes: sucC (EPH95_03240, A0A514LEM8), sucD (EPH95_03235, A0A514LEN4)
  succinate + ATP + CoA = succinyl-CoA + ADP + phosphate [RHEA:17661]
  GTP + succinate + CoA = succinyl-CoA + GDP + phosphate [RHEA:22120]

Not placed at a step:
Other members. Genes: EPH95_03390 (A0A514LEP7)

Pathway: tricarboxylic acid cycle (carbohydrate metabolism) in Salicibibacter halophilus.
